Nutrient uptake > phosphorus assimilation > phosphate signalling > regulatory protein (SPX)
Brassica napus, MapMan bin assignment (PLAZA 5.0)

Identifier: 25.3.1.2
Parent bin: Nutrient uptake > phosphorus assimilation > phosphate signalling

Genes assigned to this bin (12):
A02p06070, A03p09850, A03p25030, A03p26900, A04p33640, A10p23530, BNapus_Darmor_BZH_scaffold_38p01770, C03p11430, C03p29870, C03p32270, C04p71400, C09p61760
